Organism: Streptomyces spongiae. Proteins placed by automatic annotation (unreviewed entries).

Sub-pathway: (S)-allantoin from urate
Step 1 of 3: factor independent urate hydroxylase (EC 1.7.3.3). Genes: pucL (FNH08_31660, A0A5N8XQ98)
  urate + O2 + H2O = 5-hydroxyisourate + H2O2 [RHEA:21368]

Pathway: urate degradation (purine metabolism) in Streptomyces spongiae.
